A KEGG organism pathway
Organism: Pseudomonas fuscovaginae (Prokaryotes > Bacteria > other Gammaproteobacteria > Pseudomonas)
The steps and any description are KEGG's general ones. This genome's genes are matched to them by orthology.
Only part of this genome's gene assignments is listed here.

Interactions and regulation (reference wiring, genes placed by orthology):
Key: -> activation, -| inhibition, => induced expression, =| repressed expression, --- binding, -+- dissociation, ..> indirect effect, -/- lost interaction, ... state change.
beta-Lactam antibiotics -| mrdA; NLK61_08390 [ftsI]; the complex of NLK61_01795 [acrB]/NLK61_02420 [acrB] + NLK61_01720 [acrA] + NLK61_10850 [tolC]/NLK61_23005 [oprM]

Genes:
nagZ (NLK61_22885): beta-N-acetylhexosaminidase [K01207; EC 3.2.1.52]
NLK61_01720: efflux RND transporter periplasmic adaptor subunit [K03585]
NLK61_08390: penicillin-binding protein 2 [K03587; EC 3.4.16.4]
mrdA (NLK61_09755): penicillin-binding protein 2 [K05515; EC 3.4.16.4]
mrdA (NLK61_25945): penicillin-binding protein 2 [K05515; EC 3.4.16.4]
NLK61_10850: TolC family outer membrane protein [K12340]
NLK61_01795: efflux RND transporter permease subunit [K18138]
NLK61_02420: efflux RND transporter permease subunit [K18138]
NLK61_23005: efflux transporter outer membrane subunit [K18139]
NLK61_01450: response regulator [K18144]

Name of this pathway: beta-Lactam resistance - Pseudomonas fuscovaginae
KEGG pathway pfuv01501
Class: Human Diseases > Drug resistance: antimicrobial
